Organism: Angiostrongylus costaricensis. Proteins placed by automatic annotation (unreviewed entries).

Sub-pathway: S-adenosylmethioninamine from S-adenosyl-L-methionine
Step 1 of 1: adenosylmethionine decarboxylase (EC 4.1.1.50). Genes: ACOC_LOCUS5020 (A0A0R3PKB8)
  S-adenosyl-L-methionine + H(+) = S-adenosyl 3-(methylsulfanyl)propylamine + CO2 [RHEA:15981]

Pathway: S-adenosylmethioninamine biosynthesis (amine and polyamine biosynthesis) in Angiostrongylus costaricensis.
